Organism: Mus musculus (translated from human by orthology)
Evidence: text mining, prediction, high-throughput screens or automatic expansion of pathway diagrams; not curated as such by hand

Text-mined or predicted regulation:
- Transcription factors without a cited paper, each regulates transcription of [this gene product]: Ctcf, E2f1, Fos, Foxa1, Gata2, Runx1, Stat1, Tfap2c, Znf263 [PAZAR, DoRothEA confidence D]; Ep300, Sp1 [ENCODE-proximal]; Pou2f1, Srebf1, Usf2, Zbtb33, Znf143 [ReMap, DoRothEA confidence D]; Rfx1 [HOCOMOCO, JASPAR, ReMap, DoRothEA confidence C]; Sox2 [PAZAR, ReMap, DoRothEA confidence B]

Target: Iqch
Identifier: Q9D2K4
Protein name: IQ domain-containing protein H